L-histidine biosynthesis in Stemphylium lycopersici

Class: Amino-acid biosynthesis. Proteins placed by automatic annotation (unreviewed entries).

Sub-pathway: L-histidine from 5-phospho-alpha-D-ribose 1-diphosphate
Step 1 of 9: ATP phosphoribosyltransferase (EC 2.4.2.17). Genes: DDE83_003906 (A0A364N5Y1)
  1-(5-phospho-beta-D-ribosyl)-ATP + diphosphate = 5-phospho-alpha-D-ribose 1-diphosphate + ATP [RHEA:18473]
Step 3 of 9: phosphoribosyl-AMP cyclohydrolase (EC 3.5.4.19); phosphoribosyl-ATP diphosphatase (EC 3.6.1.31); histidinol dehydrogenase (EC 1.1.1.23). Genes: DDE83_008046 (A0A364MVA4)
  1-(5-phospho-beta-D-ribosyl)-5'-AMP + H2O = 1-(5-phospho-beta-D-ribosyl)-5-[(5-phospho-beta-D-ribosylamino)methylideneamino]imidazole-4-carboxamide [RHEA:20049]
  1-(5-phospho-beta-D-ribosyl)-ATP + H2O = 1-(5-phospho-beta-D-ribosyl)-5'-AMP + diphosphate + H(+) [RHEA:22828]
  L-histidinol + 2 NAD(+) + H2O = L-histidine + 2 NADH + 3 H(+) [RHEA:20641]
Step 4 of 9: 1-(5-phosphoribosyl)-5-[(5-phosphoribosylamino)methylideneamino]imidazole-4-carboxamide isomerase (EC 5.3.1.16). Genes: DDE83_002472 (A0A364NA60)
  1-(5-phospho-beta-D-ribosyl)-5-[(5-phospho-beta-D-ribosylamino)methylideneamino]imidazole-4-carboxamide = 5-[(5-phospho-1-deoxy-D-ribulos-1-ylimino)methylamino]-1-(5-phospho-beta-D-ribosyl)imidazole-4-carboxamide [RHEA:15469]
Step 5 of 9: imidazole glycerol-phosphate synthase (EC 4.3.2.10); glutaminase (EC 3.5.1.2). Genes: DDE83_008302 (A0A364MTS6)
  5-[(5-phospho-1-deoxy-D-ribulos-1-ylimino)methylamino]-1-(5-phospho-beta-D-ribosyl)imidazole-4-carboxamide + L-glutamine = D-erythro-1-(imidazol-4-yl)glycerol 3-phosphate + 5-amino-1-(5-phospho-beta-D-ribosyl)imidazole-4-carboxamide + L-glutamate + H(+) [RHEA:24793]
  L-glutamine + H2O = L-glutamate + NH4(+) [RHEA:15889]
Step 6 of 9: imidazoleglycerol-phosphate dehydratase (EC 4.2.1.19). Genes: DDE83_002479 (A0A364NAC0)
  D-erythro-1-(imidazol-4-yl)glycerol 3-phosphate = 3-(imidazol-4-yl)-2-oxopropyl phosphate + H2O [RHEA:11040]
Step 8 of 9: histidinol-phosphatase (EC 3.1.3.15). Genes: DDE83_005523 (A0A364N1F5)
  L-histidinol phosphate + H2O = L-histidinol + phosphate [RHEA:14465]
